Organism: Mucilaginibacter gossypiicola. Proteins placed by automatic annotation (unreviewed entries).

Sub-pathway: CoA from (R)-pantothenate
Step 1 of 5: pantothenate kinase (EC 2.7.1.33). Genes: coaX (SAMN05192574_11339, A0A1H8SKK4)
  (R)-pantothenate + ATP = (R)-4'-phosphopantothenate + ADP + H(+) [RHEA:16373]
Step 3 of 5: phosphopantothenoylcysteine decarboxylase (EC 4.1.1.36); phosphopantothenate--cysteine ligase (CTP) (EC 6.3.2.5). Genes: coaBC (SAMN05192574_113141, A0A1H8ST11)
  N-[(R)-4-phosphopantothenoyl]-L-cysteine + H(+) = (R)-4'-phosphopantetheine + CO2 [RHEA:16793]
  (R)-4'-phosphopantothenate + L-cysteine + CTP = N-[(R)-4-phosphopantothenoyl]-L-cysteine + CMP + diphosphate + H(+) [RHEA:19397]
Step 4 of 5: pantetheine-phosphate adenylyltransferase (EC 2.7.7.3). Genes: coaD (SAMN05192574_101410, A0A1H8A854)
  (R)-4'-phosphopantetheine + ATP + H(+) = 3'-dephospho-CoA + diphosphate [RHEA:19801]
Step 5 of 5: dephospho-CoA kinase (EC 2.7.1.24). Genes: coaE (SAMN05192574_10517, A0A1H8LAQ7)
  3'-dephospho-CoA + ATP = ADP + CoA + H(+) [RHEA:18245]

Pathway: coenzyme A biosynthesis (cofactor biosynthesis) in Mucilaginibacter gossypiicola.
